N(7)-methylguanine-tRNA biosynthesis in Aequorivita lipolytica

Class: tRNA modification. Proteins placed by automatic annotation (unreviewed entries).

Member: tRNA (guanine(46)-N(7))-methyltransferase (EC 2.1.1.33). Genes: trmB (ESV24_07965, A0A5C6YPU9)
  guanosine(46) in tRNA + S-adenosyl-L-methionine = N(7)-methylguanosine(46) in tRNA + S-adenosyl-L-homocysteine [RHEA:42708]
